# Nicotinate and nicotinamide metabolism - Chondromyces crocatus
KEGG pathway ccro00760
Organism: Chondromyces crocatus (Prokaryotes > Bacteria > Myxococcota > Chondromyces)
Genes are placed on KEGG's reference pathway by orthology. The organism may not use every step.
Class: Metabolism > Metabolism of cofactors and vitamins

NAD biosynthesis, aspartate => quinolinate => NAD (module M00115, complete in this genome)
(1) L-Aspartate => Iminoaspartate. L-Aspartate + Oxygen <=> Iminoaspartate + Hydrogen peroxide (R00481, EC 1.4.3.16). Catalysed by L-aspartate oxidase: nadB (CMC5_022150).
(2) Iminoaspartate => Quinolinate. Quinolinate + 2 H2O + Orthophosphate <=> Iminoaspartate + Glycerone phosphate (R04292, EC 2.5.1.72). Catalysed by quinolinate synthase: nadA (CMC5_010890).
(3) Quinolinate => Nicotinate D-ribonucleotide. Nicotinate D-ribonucleotide + Diphosphate + CO2 <=> Quinolinate + 5-Phospho-alpha-D-ribose 1-diphosphate (R03348, EC 2.4.2.19). Catalysed by nicotinate-nucleotide pyrophosphorylase (carboxylating): CMC5_060900.
(4) Nicotinate D-ribonucleotide <=> Deamino-NAD+. ATP + Nicotinate D-ribonucleotide <=> Diphosphate + Deamino-NAD+ (R03005, EC 2.7.7.18). Catalysed by nicotinate-nucleotide adenylyltransferase: nadD (CMC5_039260).
(5) Deamino-NAD+ => NAD+. ATP + Deamino-NAD+ + Ammonia <=> AMP + Diphosphate + NAD+ (R00189, EC 6.3.1.5). Catalysed by NAD+ synthase: CMC5_041080. Alternatively: ATP + Deamino-NAD+ + L-Glutamine + H2O <=> AMP + Diphosphate + NAD+ + L-Glutamate (R00257, EC 6.3.5.1). Catalysed by NAD+ synthase (glutamine-hydrolysing): nadE (CMC5_083050), CMC5_075010.

Further reactions
- Nicotinate => 6-Hydroxynicotinate. Nicotinate + H2O + 2 Ferricytochrome <=> 6-Hydroxynicotinate + 2 Ferrocytochrome + 2 H+ (R09473, EC 1.17.2.1). Catalysed by nicotinate dehydrogenase subunit A: CMC5_078310; nicotinate dehydrogenase subunit B: aldA (CMC5_078300).
- Succinate semialdehyde => Succinate. Succinate semialdehyde + NAD+ + H2O <=> Succinate + NADH + H+ (R00713, EC 1.2.1.16). Catalysed by succinate-semialdehyde dehydrogenase / glutarate-semialdehyde dehydrogenase: gabD (CMC5_027500).
- Succinate semialdehyde => Succinate. Succinate semialdehyde + NADP+ + H2O <=> Succinate + NADPH + H+ (R00714, EC 1.2.1.16, 1.2.1.79). Catalysed by succinate-semialdehyde dehydrogenase / glutarate-semialdehyde dehydrogenase: gabD.
- Nicotinate D-ribonucleotide <=> Nicotinate. Nicotinate D-ribonucleotide + Diphosphate + ADP + Orthophosphate <=> Nicotinate + 5-Phospho-alpha-D-ribose 1-diphosphate + ATP + H2O + H+ (R01724, EC 6.3.4.21). Catalysed by nicotinate phosphoribosyltransferase: CMC5_005050, pncB (CMC5_049200).
- Nicotinate D-ribonucleotide => Nicotinate D-ribonucleoside. Nicotinate D-ribonucleotide + H2O <=> Nicotinate D-ribonucleoside + Orthophosphate (R03346, EC 3.1.3.5). Catalysed by 5'-nucleotidase: ushA (CMC5_073080); 5'/3'-nucleotidase: surE (CMC5_071350), CMC5_043210; 5'-nucleotidase / UDP-sugar diphosphatase: CMC5_032840.
- Nicotinate D-ribonucleoside <=> Nicotinate. Nicotinate D-ribonucleoside + Orthophosphate <=> Nicotinate + alpha-D-Ribose 1-phosphate + H+ (R02295, EC 2.4.2.1). Catalysed by purine-nucleoside phosphorylase: deoD (CMC5_073690).
- Deamino-NAD+ => Nicotinate D-ribonucleotide. Deamino-NAD+ + H2O <=> AMP + Nicotinate D-ribonucleotide (R03004, EC 3.6.1.22, 3.6.1.9). Catalysed by NAD+ diphosphatase: nudC (CMC5_013250); nucleoside triphosphate diphosphatase: mazG (CMC5_032080).
- Nicotinamide => Nicotinate. Nicotinamide + H2O <=> Nicotinate + Ammonia (R01268, EC 3.5.1.19). Catalysed by nicotinamidase/pyrazinamidase: entB (CMC5_049190).
- NAD+ => Nicotinamide D-ribonucleotide. NAD+ + H2O <=> AMP + Nicotinamide D-ribonucleotide (R00103, EC 3.6.1.22, 3.6.1.9). Catalysed by NAD+ diphosphatase: nudC; nucleoside triphosphate diphosphatase: mazG.
- Nicotinamide D-ribonucleotide <=> NAD+. ATP + Nicotinamide D-ribonucleotide <=> Diphosphate + NAD+ (R00137, EC 2.7.7.18). Catalysed by nicotinate-nucleotide adenylyltransferase: nadD.
- NAD+ => NADP+. ATP + NAD+ <=> ADP + NADP+ (R00104, EC 2.7.1.23). Catalysed by NAD+ kinase: ppnK (CMC5_006030).
- NAD+ <=> NADP+. NADPH + NAD+ <=> NADP+ + NADH (R00112, EC 1.6.1.1). Catalysed by NAD(P) transhydrogenase: sthA (CMC5_031880).
- NAD+ => Nicotinamide. NAD+ + Histone N6-acetyl-L-lysine + H2O <=> Nicotinamide + Histone-L-lysine + O-Acetyl-ADP-ribose + H+ (R10633, EC 2.3.1.286). Catalysed by NAD-dependent protein deacetylase sirtuin 5: cobB (CMC5_022870).
- NAD+ => Nicotinamide. NAD+ + Protein N6-acetyl-L-lysine + H2O <=> Nicotinamide + Protein lysine + O-Acetyl-ADP-ribose + H+ (R10634, EC 2.3.1.286). Catalysed by NAD-dependent protein deacetylase sirtuin 5: cobB.
- NAD+ <=> NADP+. NADPH + NAD+ + H+ <=> NADP+ + NADH + H+ (R13176, EC 7.1.1.1). Catalysed by proton-translocating NAD(P)+ transhydrogenase subunit alpha: pntA (CMC5_013400); proton-translocating NAD(P)+ transhydrogenase subunit beta: pntB (CMC5_013410).
- Nicotinamide D-ribonucleotide => Nicotinamide-beta-riboside. Nicotinamide D-ribonucleotide + H2O <=> Nicotinamide-beta-riboside + Orthophosphate (R02323, EC 3.1.3.5). Catalysed by 5'-nucleotidase: ushA; 5'/3'-nucleotidase: surE, CMC5_043210; 5'-nucleotidase / UDP-sugar diphosphatase: CMC5_032840.
- Nicotinamide-beta-riboside <=> Nicotinamide. Nicotinamide-beta-riboside + Orthophosphate <=> Nicotinamide + alpha-D-Ribose 1-phosphate (R02294, EC 2.4.2.1). Catalysed by purine-nucleoside phosphorylase: deoD.

Modules complete in this genome
- NAD biosynthesis, aspartate => quinolinate => NAD (M00115)
